Organism: Streptomyces triticirhizae. Proteins placed by automatic annotation (unreviewed entries).

Member: glycerol-3-phosphate dehydrogenase [NAD(P)(+)] (EC 1.1.1.94); glycerol-3-phosphate dehydrogenase (NAD(+)) (EC 1.1.1.8). Genes: gpsA (EBN88_21180, A0A3M2LGJ2)
  sn-glycerol 3-phosphate + NAD(+) = dihydroxyacetone phosphate + NADH + H(+) [RHEA:11092]
  sn-glycerol 3-phosphate + NADP(+) = dihydroxyacetone phosphate + NADPH + H(+) [RHEA:11096]

Pathway: glycerophospholipid metabolism (membrane lipid metabolism) in Streptomyces triticirhizae.
